MapMan bin: Lipid metabolism > lipid degradation > triacylglycerol lipase activities > monoacylglycerol lipase
Species: Dioscorea dumetorum
Database: MapMan bin assignment (PLAZA 5.0)
Identifier: 5.7.1.1
Parent bin: Lipid metabolism > lipid degradation > triacylglycerol lipase activities

Genes assigned to this bin (9):
- DDU920G0023
- DDU847G0001
- DDU137G0025
- DDU743G0122
- DDU857G0022
- DDU693G0902
- DDU550G0492
- DDU524G0377
- DDU556G0987
